One subsystem of EMBL GEMs Methyloceanibacter marginalis R 67177, a genome-scale metabolic model of Methyloceanibacter marginalis R 67177: 6 reactions and 4 genes.
The model file names no subsystems; reactions are grouped by the subsystem or pathway that their identifiers have in BiGG, VMH, KEGG or MetaCyc, so a group may be only a fragment of its pathway.

1. Lysine oxygenase, EC 1.13.12.2
   L-Lysine + O2 -> CO2 + H+ + H2O + 5-Aminopentanamide  (cytosol)

2. APENTAMAH, EC 3.5.1.30
   H2O + 5-Aminopentanamide -> 5-Aminopentanoate + Ammonia  (cytosol)

3. 5-aminopentanoate:2-oxoglutarate aminotransferase, EC 2.6.1.48
   2-Oxoglutarate + 5-Aminopentanoate <-> L-Glutamate + 5-Oxopentanoate  (cytosol)

4. Glutarate-semialdehyde:NAD+ oxidoreductase, EC 1.2.1.20
   H2O + NAD+ + 5-Oxopentanoate -> 2 H+ + NADH + Glutarate  (cytosol)
   Genes: WP_069623748.1 or WP_069624118.1 or WP_069625171.1

5. Glutaryl-CoA synthetase, EC 6.2.1.6
   ATP + CoA + Glutarate -> ADP + Phosphate + Glutaryl-CoA  (cytosol)
   Genes: WP_069623009.1

6. Glutaryl-CoA dehydrogenase (citosol), EC 1.3.99.7
   FAD + H+ + Glutaryl-CoA -> Crotonoyl-CoA + CO2 + FADH2  (cytosol)

Subsystem: Lysine metabolism